Organism: Arabidopsis thaliana
Source: MapMan bin assignment (PLAZA 5.0)

Regulatory factor (1):
GLC

MapMan bin: Cell cycle organisation > germline development > central cell fertilization
Identifier: 13.7.3
Parent bin: Cell cycle organisation > germline development
Child terms with annotated genes: Cell cycle organisation > germline development > central cell fertilization > regulatory factor (GLAUCE) (1)
